XMP biosynthesis via de novo pathway in Lactococcus lactis subsp. lactis Il1403

Class: Purine metabolism. Proteins placed by automatic annotation (unreviewed entries).

Sub-pathway: XMP from IMP
Step 1 of 1: IMP dehydrogenase (EC 1.1.1.205). Genes: guaB (L21264, Q9CIY6)
  IMP + NAD(+) + H2O = XMP + NADH + H(+) [RHEA:11708]
